Organism: Ameyamaea chiangmaiensis. Proteins placed by automatic annotation (unreviewed entries).

Member: gamma-glutamyltransferase (EC 2.3.2.2); glutathione gamma-glutamate hydrolase (EC 3.4.19.13). Genes: ggt (HUK82_11690, A0A850PB90)
  an N-terminal (5-L-glutamyl)-[peptide] + an alpha-amino acid = 5-L-glutamyl amino acid + an N-terminal L-alpha-aminoacyl-[peptide] [RHEA:23904]
  glutathione + H2O = L-cysteinylglycine + L-glutamate [RHEA:28807]
  an S-substituted glutathione + H2O = an S-substituted L-cysteinylglycine + L-glutamate [RHEA:59468]
Member: glutathione gamma-glutamate hydrolase (EC 3.4.19.13); gamma-glutamyltransferase (EC 2.3.2.2). Genes: ggt (HUK82_05045, A0A850PB72)
  an S-substituted glutathione + H2O = an S-substituted L-cysteinylglycine + L-glutamate [RHEA:59468]
  an N-terminal (5-L-glutamyl)-[peptide] + an alpha-amino acid = 5-L-glutamyl amino acid + an N-terminal L-alpha-aminoacyl-[peptide] [RHEA:23904]
  glutathione + H2O = L-cysteinylglycine + L-glutamate [RHEA:28807]

Pathway: glutathione metabolism (sulfur metabolism) in Ameyamaea chiangmaiensis.
